Pathway: Ribosome - Sphaerobacter thermophilus
KEGG pathway sti03010
Organism: Sphaerobacter thermophilus (Prokaryotes > Bacteria > Thermomicrobiota > Sphaerobacter)
Projected from a reference pathway through KEGG orthologs, so not all of it need apply to this organism.
Class: Genetic Information Processing > Translation

## Genes
  Sthe_0495: RNA binding S1 domain protein [K02945]
  Sthe_1734: ribosomal protein S2 [K02967]
  Sthe_1042: ribosomal protein S3 [K02982]
  Sthe_0326: ribosomal protein S4 [K02986]
  Sthe_1063: ribosomal protein S4 [K02986]
  Sthe_1053: ribosomal protein S5 [K02988]
  Sthe_1451: ribosomal protein S6 [K02990]
  Sthe_1032: ribosomal protein S7 [K02992]
  Sthe_1050: ribosomal protein S8 [K02994]
  Sthe_1068: ribosomal protein S9 [K02996]
  Sthe_1035: ribosomal protein S10 [K02946]
  Sthe_1062: ribosomal protein S11 [K02948]
  Sthe_1031: ribosomal protein S12 [K02950]
  Sthe_1061: ribosomal protein S13 [K02952]
  Sthe_1049: ribosomal protein S14 [K02954]
  Sthe_1554: ribosomal protein S15 [K02956]
  Sthe_1866: ribosomal protein S16 [K02959]
  Sthe_1045: ribosomal protein S17 [K02961]
  Sthe_1449: ribosomal protein S18 [K02963]
  Sthe_1040: ribosomal protein S19 [K02965]
  Sthe_1215: ribosomal protein S20 [K02968]
  Sthe_0651: ribosomal protein S21 [K02970]
  Sthe_1606: ribosomal protein L1 [K02863]
  Sthe_1039: ribosomal protein L2 [K02886]
  Sthe_1036: ribosomal protein L3 [K02906]
  Sthe_1037: ribosomal protein L4/L1e [K02926]
  Sthe_1048: ribosomal protein L5 [K02931]
  Sthe_1051: ribosomal protein L6 [K02933]
  Sthe_1604: ribosomal protein L7/L12 [K02935]
  Sthe_1595: ribosomal protein L9 [K02939]
  Sthe_1605: ribosomal protein L10 [K02864]
  Sthe_1607: ribosomal protein L11 [K02867]
  Sthe_1067: ribosomal protein L13 [K02871]
  Sthe_1046: ribosomal protein L14 [K02874]
  Sthe_1055: ribosomal protein L15 [K02876]
  Sthe_1043: ribosomal protein L16 [K02878]
  Sthe_1065: ribosomal protein L17 [K02879]
  Sthe_1052: ribosomal protein L18 [K02881]
  Sthe_0471: ribosomal protein L19 [K02884]
  Sthe_1170: ribosomal protein L20 [K02887]
  Sthe_1805: ribosomal protein L21 [K02888]
  Sthe_1041: ribosomal protein L22 [K02890]
  Sthe_1038: Ribosomal protein L25/L23 [K02892]
  Sthe_1047: ribosomal protein L24 [K02895]
  Sthe_2072: ribosomal 5S rRNA E-loop binding protein Ctc/L25/TL5 [K02897]
  Sthe_1806: ribosomal protein L27 [K02899]
  Sthe_1044: ribosomal protein L29 [K02904]
  Sthe_1054: ribosomal protein L30 [K02907]
  Sthe_1807: ribosomal protein L31 [K02909]
  Sthe_0372: ribosomal protein L32 [K02911]
  Sthe_1610: ribosomal protein L33 [K02913]
  Sthe_0163: ribosomal protein L34 [K02914]
  Sthe_1171: ribosomal protein L35 [K02916]
  Sthe_1060: ribosomal protein L36 [K02919]
  Sthe_R0002: 16S ribosomal RNA [K01977]
  Sthe_R0060: 16S ribosomal RNA [K01977]
  Sthe_R0005: 23S ribosomal RNA [K01980]
  Sthe_R0059: 23S ribosomal RNA [K01980]
  Sthe_R0006: 5S ribosomal RNA [K01985]
  Sthe_R0058: 5S ribosomal RNA [K01985]
